A KEGG organism pathway
Organism: Rhodoferax lithotrophicus (Prokaryotes > Bacteria > Betaproteobacteria > Rhodoferax)
Genes are placed on KEGG's reference pathway by orthology. The organism may not use every step.
Only part of this genome's gene assignments is listed here.

Genes
- MIZ03_2493: DNA ligase [K01972; EC 6.5.1.2]
- MIZ03_1527: DNA helicase II [K03657; EC 5.6.2.4]
- MIZ03_2408: ATP-dependent DNA helicase Rep [K03657; EC 5.6.2.4]
- MIZ03_3850: UvrABC system protein A [K03701]

Name of this pathway: Nucleotide excision repair - Rhodoferax lithotrophicus
KEGG pathway rlh03420
Class: Genetic Information Processing > Replication and repair

Nucleotide excision repair (NER) is a mechanism to recognize and repair bulky DNA damage caused by compounds, environmental carcinogens, and exposure to UV-light. In humans hereditary defects in the NER pathway are linked to at least three diseases: xeroderma pigmentosum (XP), Cockayne syndrome (CS), and trichothiodystrophy (TTD). The repair of damaged DNA involves at least 30 polypeptides within two different sub-pathways of NER known as transcription-coupled repair (TCR-NER) and global genome repair (GGR-NER). TCR refers to the expedited repair of lesions located in the actively transcribed strand of genes by RNA polymerase II (RNAP II). In GGR-NER the first step of damage recognition involves XPC-hHR23B complex together with XPE complex (in prokaryotes, uvrAB complex). The following steps of GGR-NER and TCR-NER are similar.
